Protein homeostasis > protein quality control > ribosome-associated chaperone activities > co-chaperone (Jjj1)
Brassica rapa, MapMan bin assignment (PLAZA 5.0)

Identifier: 19.1.2.2
Parent bin: Protein homeostasis > protein quality control > ribosome-associated chaperone activities

Genes assigned to this bin (2):
- BraA02t06969Z
- BraA07t30587Z
